Path2Models BMID000000141787: Steroid degradation
Organism: Psychrobacter sp. (strain PRwf-1)
8 reactions and 2 genes.
The model assigns no subsystems; reactions are grouped by the KEGG pathway of their KEGG reaction, so a group may be only a fragment of its pathway. Arrows are two-way because the pipeline did not curate directions.

- H2O + 3-oxocholest-4-en-26-ol + NAD(+) <-> H(+) + NADH(2-) + dioxygen + cholest-4-en-3-one in the intracellular. cholest-4-en-3-one,NADH:oxygen oxidoreductase (26-hydroxylating) (EC 1.14.13.141), no gene assigned.
- cholesterol + dioxygen <-> hydrogen peroxide + cholest-4-en-3-one in the intracellular. Cholesterol:oxygen oxidoreductase (EC 1.1.3.6), encoded by MetaCyc_GHZF_70_MONOMER.
- H2O + 9alpha-hydroxyandrosta-1,4-diene-3,17-dione + NAD(+) <-> H(+) + NADH(2-) + androsta-1,4-diene-3,17-dione + dioxygen in the intracellular. androsta-1,4-diene-3,17-dione,NADH:oxygen oxidoreductase (9alpha-hydroxylating) (EC 1.14.13.142), no gene assigned.
- androstenedione + an oxidized electron acceptor <-> AH2 + androsta-1,4-diene-3,17-dione in the intracellular. androstenedione:acceptor Delta1-oxidoreductase (EC 1.3.99.4), no gene assigned.
- H(+) + 3-Hydroxy-5,9,17-trioxo-4,5:9,10-disecoandrosta-1(10),2-dien-4-oate <-> 3,4-dihydroxy-9,10-secoandrosta-1,3,5(10)-triene-9,17-dione + dioxygen in the intracellular. 3,4-Dihydroxy-9,10-secoandrosta-1,3,5(10)-triene-9,17-dione:oxygen 4,5-oxidoreductase (decyclizing) (EC 1.13.11.25), no gene assigned.
- H(+) + H2O + 3,4-dihydroxy-9,10-secoandrosta-1,3,5(10)-triene-9,17-dione + flavin mononucleotide <-> FMNH2 + dioxygen + 3-hydroxy-9,10-secoandrosta-1,3,5(10)-triene-9,17-dione in the intracellular. 3-hydroxy-9,10-secoandrosta-1,3,5(10)-triene-9,17-dione,FMNH2:oxygen oxidoreductase (EC 1.14.14.12), no gene assigned.
- 3-hydroxy-9,10-secoandrosta-1,3,5(10)-triene-9,17-dione <-> 9alpha-hydroxyandrosta-1,4-diene-3,17-dione in the intracellular. R09885, no gene assigned.
- H2O + 3-Hydroxy-5,9,17-trioxo-4,5:9,10-disecoandrosta-1(10),2-dien-4-oate <-> H(+) + 2-Hydroxy-cis-hex-2,4-dienoate + 9,17-dioxo-1,2,3,4,10,19-hexanorandrostan-5-oate in the intracellular. 4,5:9,10-diseco-3-hydroxy-5,9,17-trioxoandrosta-1(10),2-diene-4-oate hydrolase ( (2Z,4Z)-2-hydroxyhexa-2,4-dienoate-forming) (EC 3.7.1.17), encoded by MetaCyc_GHZF_69_MONOMER.